Organism: Brassica rapa ssp. Pekinensis
Source: ChinesecabbageCyc enzyme list, placed on PMN pathways by enzyme name (computationally predicted pathway/genome database)

Reactions in order:
1. an acyl-[acyl-carrier protein] + H2O => a fatty acid + a soluble [acyl-carrier protein] + H+ (EC 3.1.2.14)
   enzyme: acyl-[acp] thioesterase, encoded by BRAA03G041940.3.5C, BRAA03G041950.3.5C, BRAA09G056280.3.5C, BRAA09G064600.3.5C, BRAA06G005740.3.5C, BRAA06G037920.3.5C, BRAA07G008120.3.5C, BRAA01G022670.3.5C, BRAA07G034500.3.5C, BRAA02G026620.3.5C, BRAA02G026660.3.5C, BRAA08G033740.3.5C

Genes (12): BRAA03G041940.3.5C, BRAA03G041950.3.5C, BRAA09G056280.3.5C, BRAA09G064600.3.5C, BRAA06G005740.3.5C, BRAA06G037920.3.5C, BRAA07G008120.3.5C, BRAA01G022670.3.5C, BRAA07G034500.3.5C, BRAA02G026620.3.5C, BRAA02G026660.3.5C, BRAA08G033740.3.5C

Pathway name: acyl-[acyl-carrier protein] thioesterase pathway

Identifier: PWY-5142
Synonyms: acyl-ACP thioesterase pathway; acyl-[acp] thioesterase pathway
Pathway class: Fatty Acid and Lipid Biosynthesis
Linked pathways: a fatty acid -> long-chain fatty acid activation
Evidence in the reference record: computational

Summary (from the reference record of this pathway):
Acyl-ACP thioesterase releases free fatty acids from Acyl-ACPs, synthesized from de novo fatty acid biosynthesis (see fatty acid elongation -- saturated). The reaction terminates fatty acid biosynthesis. In plants, fatty acid biosynthesis occurs in the plastid and thus requires plastid-localized acyl-ACP thioesterases. The main products of acyl-ACP thioesterase are oleate (C18:0) and to a lesser extent palmitate (C16:0) in the vegetative tissues of all plants. The released free fatty acids are re-esterified to coenzyme A in the plastid envelope and exported out of plastid. There are two isoforms of acyl-ACP thioesterase, FatA and FatB. Substrate specificity of these isoforms determines the chain length and level of saturated fatty acids in plants. The highest activity of FatA is with C18:1-ACP. FatA has very low activities towards other acyl-ACPs when compared with C18:1-ACP. FatB has highest activity with C16:0-ACP. It also has significant high activity with C18:1-ACP, followed by C18:0-ACP and C16:1-ACP. Kinetics studies of FatA and FatB indicate that their substrate specificities with different acyl-ACPs came from the Kcat values, rather than from Km. Km values of the two isoforms with different substrates are similar, in the micromolar order. Domain swapping of FatA and FatB indicates the N-terminus of the isoforms determines their substrate specificities[PMID 12061798]. For those plants which predominantly accumulate medium-chain length saturated fatty acids in seeds, they evolved with specialized FatB and/or FatA thioesterases[PMID 11337402]. For example, laurate (12:0) is the predominant seed oil in coconut. Correspondingly, the medium-chain specific acyl-ACP thioesterase activity was detected in coconut seeds.
